Carbohydrate-active enzymes of one genome, by CAZy family (locus or protein name [GenBank protein]).
Glycoside Hydrolases (GH) in 41 proteins; GlycosylTransferases (GT) in 41 proteins; Polysaccharide Lyases (PL) in 3 proteins; Carbohydrate Esterases (CE) in 8 proteins; Auxiliary Activitys (AA) in 1 proteins; Carbohydrate-Binding Modules (CBM) in 12 proteins

GH1 (5): LL3_04020 (GmuD) [AEB65543.1]; LL3_01305 (LacG) [AEB62846.1]; LL3_02135 (BglA) [AEB63672.1]; LL3_00314 (BglC) [AEB61865.1]; LL3_04071 (BglH) [AEB65594.1]
GH3 (1): LL3_00169 (YbbD) [AEB61724.1]
GH4 (3): LL3_04004 (LicH) [AEB65528.1]; LL3_00843 (MalA) [AEB62388.1]; LL3_03104 (MelA) [AEB64635.1]
GH11 (1): LL3_01921 (XynA) [AEB63460.1]
GH13 (4): LL3_03193 (YugT) [AEB64723.1]; LL3_00801 (TreA) [AEB62346.1]; LL3_00266 (YcdG) [AEB61819.1]; LL3_01723 (AmyA) [AEB63263.1]
GH16 (1): LL3_04054 (BglS) [AEB65577.1]
GH23 (2): LL3_02080 [AEB63617.1]; LL3_01237 (YjbJ) [AEB62779.1]
GH26 (1): LL3_04023 (GmuG) [AEB65546.1]
GH30 (2): LL3_01997 (XynC) [AEB63536.1]; LL3_02134 [AEB63671.1]
GH32 (3): LL3_03947 (SacA) [AEB65472.1]; LL3_03594 [AEB65121.1]; LL3_04209 (LevB) [AEB65732.1]
GH43 (2): LL3_04079 (Abn2) [AEB65602.1]; LL3_02970 (AbnA) [AEB64501.1]
GH43+CBM6 (1): LL3_01998 [AEB63537.1]
GH43+CBM91 (1): LL3_01917 (XynB) [AEB63456.1]
GH46 (1): LL3_03344 (CsN) [AEB64874.1]
GH51 (2): LL3_02938 (Abf2) [AEB64469.1]; LL3_02961 (AbfA) [AEB64492.1]
GH53 (1): LL3_01301 (GanA) [AEB62842.1]
GH68 (1): LL3_04208 [AEB65731.1]
GH73 (3): LL3_03173 (LytG) [AEB64704.1]; LL3_03352 [AEB64882.1]; LL3_03711 (LytD) [AEB65238.1]
GH171 (1): LL3_00168 [AEB61723.1]
GHnc (3): LL3_03354 (YqbO) [AEB64884.1]; LL3_00919 (YqbO) [AEB62462.1]; LL3_01367 (XkdO) [AEB62908.1]
GT1 (3): LL3_01317 (YjiC) [AEB62858.1]; LL3_00544 (YdhE) [AEB62091.1]; LL3_02115 (YojK) [AEB63652.1]
GT2 (14): LL3_00752 (YfnE) [AEB62297.1]; LL3_03717 [AEB65243.1]; LL3_00415 (YdaM) [AEB61964.1]; LL3_03943 (YwdF) [AEB65468.1]; LL3_03574 (EpsE) [AEB65101.1]; LL3_00881 (CsbB) [AEB62424.1]; LL3_03937 (SpsA) [AEB65462.1]; LL3_03571 (EpsH) [AEB65098.1]; LL3_00759 [AEB62304.1]; LL3_02162 (CgeD) [AEB63699.1]; LL3_01390 (YkcC) [AEB62931.1]; LL3_03690 (TuaG) [AEB65217.1]; LL3_01418 [AEB62959.1]; LL3_03569 (EpsJ) [AEB65096.1]
GT4 (8): LL3_03573 (EpsF) [AEB65100.1]; LL3_02429 (YpjH) [AEB63963.1]; LL3_03689 (TuaH) [AEB65216.1]; LL3_04194 [AEB65717.1]; LL3_03707 (TagE) [AEB65234.1]; LL3_03575 (EpsD) [AEB65102.1]; LL3_04197 [AEB65720.1]; LL3_03694 (TuaC) [AEB65221.1]
GT8 (1): LL3_03992 (GspA) (fragment) [AEB65517.1]
GT26 (1): LL3_03709 (TagA) [AEB65236.1]
GT28 (2): LL3_01679 (MurG) [AEB63219.1]; LL3_02197 (UgtP) [AEB63734.1]
GT51 (4): LL3_03887 (PbpG) [AEB65413.1]; LL3_02413 (PonA) [AEB63947.1]; LL3_03218 (PbpD) [AEB64748.1]; LL3_01100 (PbpF) [AEB62642.1]
GT119 (4): LL3_03958 (RodA) [AEB65483.1]; LL3_01678 (SpoV) [AEB63218.1]; LL3_03797 [AEB65323.1]; LL3_01640 (FtsW) [AEB63180.1]
GT122 (1): LL3_03572 (EpsG) [AEB65099.1]
GTnc (3): LL3_00751 (YfnF) [AEB62296.1]; LL3_00753 [AEB62298.1]; LL3_03931 [AEB65456.1]
PL1 (2): LL3_04068 (PelB) [AEB65591.1]; LL3_00769 (PeL) [AEB62314.1]
PL9 (1): LL3_03659 (YwoF) [AEB65186.1]
CE4 (5): LL3_01829 (YlxY) [AEB63369.1]; LL3_00822 (PdaA) [AEB62367.1]; LL3_00154 (PdaB) [AEB61709.1]; LL3_02768 [AEB64300.1]; LL3_01046 (YheN) [AEB62588.1]
CE7 (1): LL3_00299 (CaH) [AEB61850.1]
CE9 (1): LL3_03638 (NagA) [AEB65165.1]
CE14 (1): LL3_02430 [AEB63964.1]
AA10 (1): LL3_01943 [AEB63482.1]
CBM50 (4): LL3_01381 (XlyA) [AEB62922.1]; LL3_01339 [AEB62880.1]; LL3_02869 (SafA) [AEB64400.1]; LL3_00421 (fragment) [AEB61970.1]
CBM50+CBM50 (2): LL3_02088 (YocH) [AEB63625.1]; LL3_01024 [AEB62566.1]
CBM50+CBM50+CBM50+CBM50 (1): LL3_02113 (CwlS) [AEB63650.1]
CBM50+CBM50+CBM50+CBM50+CBM50 (1): LL3_01018 (LytF) [AEB62560.1]
CBM50+CBM50+GH18 (2): LL3_01430 (YdhD) [AEB62971.1]; LL3_00017 (YaaH) [AEB61572.1]

The entry described above is Bacillus amyloliquefaciens LL3.